cytokinins 9-N-glucoside biosynthesis

Organism: Setaria italica
Source: SetariaCyc table of 20230103 (computationally predicted pathway/genome database)

Identifier: PWY-2901
Pathway class: Cytokinin Biosynthesis; Metabolic Clusters
Evidence in the reference record: experimental
References: PMID 15342621

Summary (from the reference record of this pathway):
Several types of cytokinins conjugation exist which render cytokinins inactive. When plants are subjected to high levels of cytokinin application, high levels of N-glucosides are detected. In contrast to the O-glucosides, the 7-N- and 9-N-glucosides are resistant to glucosidases, and this feature, together with their accimilation in the plant, has led to the suggestion that N-glucosylation is involved in detoxification [PMID 15342621].

Reactions in order:
1. UDP-α-D-glucose + cis-zeatin => H+ + cis-zeatin-9-N-glucoside + UDP (EC 2.4.1; RXN-4734)
   enzyme: cis-zeatin UDP glycosyltransferase, encoded by Seita.2G093300
2. UDP-α-D-glucose + kinetin => H+ + kinetin-9-N-glucoside + UDP (EC 2.4.1; RXN-4732)
   enzyme: kinetin UDP glycosyltransferase, encoded by Seita.2G093300
3. UDP-α-D-glucose + benzyladenine => H+ + benzyladenine-9-N-glucoside + UDP (EC 2.4.1; RXN-4730)
   enzyme: benzyladenine UDP glycosyltransferase, encoded by Seita.2G093300
4. UDP-α-D-glucose + N6-dimethylallyladenine => H+ + isopentenyladenine-9-N-glucoside + UDP (EC 2.4.1; RXN-4728)
   enzyme: isopentenyladenine UDP glycosyltransferase, encoded by Seita.2G093300
5. UDP-α-D-glucose + dihydrozeatin => H+ + dihydrozeatin-9-N-glucoside + UDP (EC 2.4.1; RXN-4725)
   enzyme: dihydrozeatin UDP glycosyltransferase, encoded by Seita.2G093300
6. UDP-α-D-glucose + trans-zeatin => H+ + trans-zeatin-9-N-glucoside + UDP (EC 2.4.1; RXN-4722)
   enzyme: trans-zeatin UDP glycosyltransferase, encoded by Seita.2G093300

Genes (1): Seita.2G093300
